Protein glycosylation in Microbacterium ulmi

Class: Protein modification. Proteins placed by automatic annotation (unreviewed entries).

Other members. Genes: HLA99_00010 (A0A7Y2PXH0)
